Protein lipoylation via exogenous pathway in Apteryx owenii

Class: Protein modification. Proteins placed by automatic annotation (unreviewed entries).

Sub-pathway: protein N(6)-(lipoyl)lysine from lipoate
Step 2 of 2: lipoyl amidotransferase (EC 2.3.1.200). Genes: ENSAOWG00000015948.1 (A0A8B9Q7L7)
  N(6)-[(R)-lipoyl]-L-lysyl-[glycine-cleavage complex H protein] + L-lysyl-[lipoyl-carrier protein] = L-lysyl-[glycine-cleavage complex H protein] + N(6)-[(R)-lipoyl]-L-lysyl-[lipoyl-carrier protein] [RHEA:16413]
  (R)-lipoyl-5'-AMP + L-lysyl-[lipoyl-carrier protein] = N(6)-[(R)-lipoyl]-L-lysyl-[lipoyl-carrier protein] + AMP + 2 H(+) [RHEA:20473]
